EMBL GEMs Pimelobacter simplex VKM Ac 2033D: genome-scale metabolic model of Pimelobacter simplex VKM Ac 2033D
Built automatically with CarveMe from the RefSeq genome (Machado et al. 2018, PMID 30192979).

The model has 1560 reactions, 1115 metabolites and 897 genes. Metabolites by compartment: cytosol 798, periplasm 168, extracellular space 149.
The model file names no subsystems; reactions are grouped by the subsystem or pathway that their identifiers have in BiGG, VMH, KEGG or MetaCyc, so a group may be only a fragment of its pathway.

Subsystems (reactions, genes):
- Exchange and demand reactions: 150, 0
- Transport, Inner Membrane: 136, 93
- Cell Envelope Biosynthesis: 116, 52
- Cofactor and Prosthetic Group Biosynthesis: 114, 108
- Glycerophospholipid metabolism: 92, 17
- Nucleotide Salvage Pathway: 85, 69
- Alternate Carbon Metabolism: 81, 72
- Transport: 71, 68
- Transport, Outer Membrane Porin: 69, 1
- Membrane Lipid Metabolism: 51, 30
- Arginine and proline metabolism: 32, 33
- Transport, extracellular: 31, 20
- Inorganic Ion Transport and Metabolism: 24, 13
- Valine, leucine, and isoleucine metabolism: 20, 21
- Purine and Pyrimidine Biosynthesis: 20, 20
- Tyrosine, Tryptophan, and Phenylalanine Metabolism: 20, 24
- Reactions with no subsystem: 19, 10
- Methionine Metabolism: 18, 11
- Glycolysis / Gluconeogenesis: 18, 28
- Histidine metabolism: 16, 16
- Oxidative Phosphorylation: 16, 28
- PHAs Metabolism: 14, 2
- Threonine and Lysine Metabolism: 13, 20
- Amino acids and related molecules: 12, 8
- Murein Recycling: 11, 5
- Fatty Acid Metabolism: 11, 7
- Pentose phosphate pathway: 11, 11
- Transport, Outer Membrane: 10, 1
- Pyruvate metabolism: 10, 18
- Citric Acid Cycle: 10, 14
- Folate Metabolism: 10, 10
- Murein Biosynthesis: 10, 4
- Glycine and Serine Metabolism: 9, 13
- Cysteine Metabolism: 8, 19
- Alanine and Aspartate Metabolism: 8, 7
- Carbohydrates and related molecules: 8, 3
- 4 hydroxyphenylacetate catabolism: 7, 7
- Tyrosine metabolism: 7, 3
- Phosphate and sulfur: 7, 1
- Vitamins and Cofactor Biosynthesis: 6, 4
- Nitrogen metabolism: 6, 5
- Lysine metabolism: 6, 7
- Aromatic Compound degradation: 6, 4
- Glutamate metabolism: 6, 14
- Aromatic Compounds Degradation, B Ketoadipate pathway: 5, 7
- Lipids: 5, 5
- Redox Metabolism: 5, 7
- Sulfur metabolism: 5, 4
- Methylglyoxal Metabolism: 5, 6
- Anaplerotic Reactions: 5, 7
- TCA cycle: 4, 5
- Polyprenyl Metabolism: 4, 1
- Valine, leucine and isoleucine degradation: 4, 2
- Fatty acid activation: 4, 8
- Glycine, serine, alanine, and threonine metabolism: 4, 5
- Glyoxylate Metabolism: 4, 2
- Fatty Acid Degradation: 3, 10
- Riboflavin metabolism: 3, 4
- Propanoate metabolism: 3, 10
- Butanoate metabolism: 3, 2
- Nucleotide Metabolism: 3, 3
- Amino Acid Metabolism: 3, 5
- Starch and sucrose metabolism: 3, 2
- Central Metabolism: 3, 6
- Galactose metabolism: 3, 0
- Glyoxylate and dicarboxylate metabolism: 3, 4
- Energy Metabolism: 3, 3
- Aromatic Acid Breakdown: 2, 4
- Nucleotides: 2, 3
- Purine synthesis: 2, 1
- Coenzymes and prosthetic groups: 2, 2
- Glycerolipid metabolism: 2, 4
- 1 2 Propanediol Catabolism: 2, 2
- Glycine, serine and threonine metabolism: 2, 3
- Alternate Carbon and Nitrogen source, Amines and Polyamines Metabolism: 2, 2
- Membrane bioenergetics: 2, 2
- Pyrimidine metabolism: 2, 1
- Respiratory chain: 2, 3
- Putative Transporters: 2, 1
- Mannitol Metabolism: 2, 0
- NAD Metabolism: 2, 1
- Biomass and maintenance functions: 2, 3
- Gluconeogenesis: 2, 6
- Respiration: 2, 2
- Cofactor Metabolism: 2, 2
- Benzoate degradation: 1, 3
- Urea cycle and metabolism of amino groups: 1, 1
- Aminosugars metabolism: 1, 1
- Thiamine metabolism: 1, 1
- IMP Biosynthesis: 1, 3
- Ubiquinone Biosynthesis: 1, 1
- ATP-driven transport: 1, 3
- Other Amino Acid Metabolism: 1, 3
- UTP/CTP de novo Synthesis: 1, 1
- Methane metabolism: 1, 2
- One carbon pool by folate: 1, 1
- Glutathione metabolism: 1, 1
- Terpenoid backbone biosynthesis: 1, 1
- Photosynthesis: 1, 2
- Inositol phosphate metabolism: 1, 1
- Inositol Metabolism: 1, 1
- Nicotinate and nicotinamide metabolism: 1, 1
- Channel-type facilitator: 1, 1
- Purine metabolism: 1, 1
- Other: 1, 0
- Folate biosynthesis: 1, 1
- CoA Biosynthesis: 1, 1
- Vitamin B6 metabolism: 1, 1
- Fructose and mannose metabolism: 1, 1
- Secondary transporters: 1, 0
- Oxidoreduction of electron transfer metabolites: 1, 1
- Lipopolysaccharide biosynthesis: 1, 1
- Cofactor and Prosthetic Group Metabolism: 1, 2
- Tryptophan metabolism: 1, 4
- Aminosugar metabolism: 1, 1
- Nucleotides and nucleic acids: 1, 0
- Aromatic Compounds Degradation, Toluene Pathway: 1, 0

Biomass reaction Biomass reaction: 0.000215957 10-Formyltetrahydrofolate + 0.497466 L-Alanine + 0.000215957 S-Adenosyl-L-methionine + 0.286451 L-Arginine + 0.233442 L-Asparagine + 0.233442 L-Aspartate + 52.4155 ATP + 0.00504062 Calcium + 0.00504062 Chloride + 0.000557809 Coenzyme A + 9.68419e-05 Co2+ + 0.129292 CTP + 0.000686609 Cu2+ + 0.0886878 L-Cysteine + 0.0253397 DATP + 0.0261638 DCTP + 0.0261638 DGTP + 0.0253397 DTTP + 0.000215957 Flavin adenine dinucleotide oxidized + 0.00650293 Fe2+ + 0.00756142 Fe3+ + 0.254849 L-Glutamine + 0.254849 L-Glutamate + 0.59329 Glycine + 0.208303 GTP + 47.0666 H2O + 0.0917461 L-Histidine + 0.281354 L-Isoleucine + 0.189029 Potassium + 0.436303 L-Leucine + 0.332324 L-Lysine + 0.148832 L-Methionine + 0.00840103 Magnesium + 0.000215957 5,10-Methylenetetrahydrofolate + 0.000669178 Mn2+ + 9.68419e-05 Menaquinol 8 + 0.00177318 Nicotinamide adenine dinucleotide + 0.000432883 Nicotinamide adenine dinucleotide phosphate + 0.179414 L-Phenylalanine + 0.214074 L-Proline + 0.000215957 Pyridoxal 5'-phosphate + 0.000215957 Riboflavin + 0.208977 L-Serine + 0.004201 Sulfate + 0.000215957 5,6,7,8-Tetrahydrofolate + 0.000215957 Thiamine diphosphate + 0.245675 L-Threonine + 0.0550478 L-Tryptophan + 0.133541 L-Tyrosine + 0.0968419 Undecaprenyl-diphospho-N-acetylmuramoyl-(N-acetylglucosamine)-L-ala-D-glu-meso-2,6-diaminopimeloyl-D-ala-D-ala + 0.139553 UTP + 0.409798 L-Valine + 0.000330231 Zinc => 52.2462 ADP + 52.2462 H+ + 52.242 Phosphate + 0.749462 Diphosphate